Isolated in Haemonchus contortus
Subsystem of Haecon_GEMv0.2 (haecon-GEM), a genome-scale metabolic model of Haemonchus contortus. It holds 110 reactions and 147 genes.

- ecgonine-methyl ester + H2O → ecgonine + H+ + methanol in the endoplasmic reticulum. MAR08648 (EC 3.1.1.3), encoded by V3C99_017615.
- 8-peroxy-docosahexaenoate + H+ ⇌ DHA + O2- in the cytosol. MAR01404, no gene assigned. PMID 10694406.
- 7-peroxy-docosahexaenoate + H+ ⇌ DHA + O2- in the cytosol. MAR01403, no gene assigned. PMID 10694406.
- DHA + O2- → 10-peroxy-docosahexaenoate + H+ in the cytosol. MAR01405, no gene assigned. PMID 10694406.
- 10-peroxy-docosahexaenoate + ascorbate + O2 → 14-hydroperoxy-H4-neuroprostane + monodehydroascorbate in the cytosol. MAR01415, no gene assigned. PMID 12088281, 10694406.
- 14-hydroperoxy-H4-neuroprostane + ascorbate ⇌ 14-hydroxy-E4-neuroprostane + dehydroascorbic acid + H2O in the cytosol. MAR01428, no gene assigned. PMID 12088281, 10694406.
- 7-hydroperoxy-H4-neuroprostane + ascorbate ⇌ 7-hydroxy-E4-neuroprostane + dehydroascorbic acid + H2O in the cytosol. MAR01420, no gene assigned. PMID 10694406, 12088281.
- 7-hydroperoxy-H4-neuroprostane + ascorbate ⇌ 7-hydroxy-D4-neuroprostane + dehydroascorbic acid + H2O in the cytosol. MAR01421, no gene assigned. PMID 12088281, 10694406.
- 10-hydroperoxy-H4-neuroprostane + ascorbate ⇌ 10-hydroxy-E4-neuroprostane + dehydroascorbic acid + H2O in the cytosol. MAR01422, no gene assigned. PMID 12088281, 10694406.
- 10-hydroperoxy-H4-neuroprostane + ascorbate ⇌ 10-hydroxy-D4-neuroprostane + dehydroascorbic acid + H2O in the cytosol. MAR01423, no gene assigned. PMID 12088281, 10694406.
- 11-hydroperoxy-H4-neuroprostane + ascorbate ⇌ 11-hydroxy-E4-neuroprostane + dehydroascorbic acid + H2O in the cytosol. MAR01424, no gene assigned. PMID 10694406, 12088281.
- 11-hydroperoxy-H4-neuroprostane + ascorbate ⇌ 11-hydroxy-D4-neuroprostane + dehydroascorbic acid + H2O in the cytosol. MAR01425, no gene assigned. PMID 12088281, 10694406.
- 13-hydroperoxy-H4-neuroprostane + ascorbate ⇌ 13-hydroxy-E4-neuroprostane + dehydroascorbic acid + H2O in the cytosol. MAR01426, no gene assigned. PMID 12088281, 10694406.
- 14-hydroperoxy-H4-neuroprostane + ascorbate ⇌ 14-hydroxy-D4-neuroprostane + dehydroascorbic acid + H2O in the cytosol. MAR01429, no gene assigned. PMID 12088281, 10694406.
- 20-hydroperoxy-H4-neuroprostane + ascorbate ⇌ 20-hydroxy-D4-neuroprostane + dehydroascorbic acid + H2O in the cytosol. MAR01432, no gene assigned. PMID 12088281, 10694406.
- 20-hydroperoxy-H4-neuroprostane + ascorbate ⇌ 20-hydroxy-E4-neuroprostane + dehydroascorbic acid + H2O in the cytosol. MAR01433, no gene assigned. PMID 12088281, 10694406.
- dehydroascorbic acid + H2O + peptidylamidoglycolate ⇌ ascorbate + O2 + peptidylglycine in the cytosol. [peptide]-glycine,ascorbate:oxygen oxidoreductase (2-hydroxylating) (EC 1.14.17.3), encoded by V3C99_004813.
- 11-peroxy-docosahexaenoate + H+ ⇌ DHA + O2- in the cytosol. MAR01406, no gene assigned. PMID 10694406.
- 14-peroxy-docosahexaenoate + H+ ⇌ DHA + O2- in the cytosol. MAR01407, no gene assigned. PMID 10694406.
- 16-peroxy-docosahexaenoate + H+ ⇌ DHA + O2- in the cytosol. MAR01408, no gene assigned. PMID 10694406.
- 17-peroxy-docosahexaenoate + H+ ⇌ DHA + O2- in the cytosol. MAR01409, no gene assigned. PMID 10694406.
- 2 DHA + 3 O2 → 11-peroxy-docosahexaenoate + 4-hydroperoxy-H4-neuroprostane + H+ in the cytosol. MAR01410, no gene assigned. PMID 12088281, 10694406.
- 4-hydroperoxy-H4-neuroprostane + 2 H+ ⇌ 4-hydroxy-D4-neuroprostane + H2O in the cytosol. MAR01418, no gene assigned. PMID 12088281, 10694406.
- 4-hydroperoxy-H4-neuroprostane + 2 H+ ⇌ 4-hydroxy-E4-neuroprostane + H2O in the cytosol. MAR01419, no gene assigned. PMID 12088281, 10694406.
- 2 DHA + 3 O2 → 11-peroxy-docosahexaenoate + 7-hydroperoxy-H4-neuroprostane + H+ in the cytosol. MAR01411, no gene assigned. PMID 12088281, 10694406.
- 2 DHA + 3 O2 → 10-hydroperoxy-H4-neuroprostane + 14-peroxy-docosahexaenoate + H+ in the cytosol. MAR01412, no gene assigned. PMID 12088281, 10694406.
- 2 DHA + 3 O2 → 11-hydroperoxy-H4-neuroprostane + 7-peroxy-docosahexaenoate + H+ in the cytosol. MAR01413, no gene assigned. PMID 12088281, 10694406.
- 2 DHA + 3 O2 → 13-hydroperoxy-H4-neuroprostane + 17-peroxy-docosahexaenoate + H+ in the cytosol. MAR01414, no gene assigned. PMID 12088281, 10694406.
- 13-hydroperoxy-H4-neuroprostane + 2 H+ ⇌ 13-hydroxy-D4-neuroprostane + H2O in the cytosol. MAR01427, no gene assigned. PMID 12088281, 10694406.
- 2 DHA + 3 O2 → 14-peroxy-docosahexaenoate + 17-hydroperoxy-H4-neuroprostane + H+ in the cytosol. MAR01416, no gene assigned. PMID 12088281, 10694406.
- 17-hydroperoxy-H4-neuroprostane + 2 H+ ⇌ 17-hydroxy-E4-neuroprostane + H2O in the cytosol. MAR01430, no gene assigned. PMID 12088281, 10694406.
- 17-hydroperoxy-H4-neuroprostane + 2 H+ ⇌ 17-hydroxy-D4-neuroprostane + H2O in the cytosol. MAR01431, no gene assigned. PMID 12088281, 10694406.
- 2 DHA + 3 O2 → 16-peroxy-docosahexaenoate + 20-hydroperoxy-H4-neuroprostane + H+ in the cytosol. MAR01417, no gene assigned. PMID 12088281, 10694406.
- 1-deoxy-1-(N6-lysino)-D-fructose + ATP ⇌ ADP + fructoselysine-3-phosphate + H+ in the cytosol. MAR09466 (EC 2.7.1.-), encoded by V3C99_007477 or V3C99_008847 or V3C99_017293. PMID 11016445.
- ADP + fructoseglycine-ketone-3-phosphate + H+ ⇌ ATP + fructoseglycine in the cytosol. MAR09467 (EC 2.7.1.-), encoded by V3C99_007477 or V3C99_008847 or V3C99_017293. PMID 11016445.
- H+ + L-sorbose + NADH ⇌ L-iditol + NAD+ in the cytosol. L-iditol:NAD+ 2-oxidoreductase (EC 1.1.1.14), encoded by V3C99_016930. PMID 6870831.
- H2O + neuromedin N → leucine + neuromedin N(1-4) in the cytosol. MAR09473 (EC 3.4.17.1, 3.4.17.5), encoded by V3C99_003985. PMID 1309362.
- H2O + N-acetyl-seryl-aspartyl-lysyl-proline → lysyl-proline + N-acetyl-seryl-aspartate in the cytosol. MAR09477 (EC 3.4.15.1), encoded by V3C99_017307. PMID 11244003.
- beta-casomorphin + H2O → beta-casomorphin (1-6) + isoleucine in the cytosol. MAR09478 (EC 3.4.15.-), encoded by V3C99_017307. PMID 10969042, 11815627.
- H2O + neocasomorphin → isoleucine + neocasomorphin (1-5) in the cytosol. MAR09479 (EC 3.4.15.-), encoded by V3C99_017307. PMID 10969042, 11815627.
- apelin-13 + H2O → apelin-(1-12) + phenylalanine in the cytosol. MAR09480 (EC 3.4.15.-), encoded by V3C99_017307. PMID 11815627, 10969042, 11384769.
- 2 H2O + kinetensin → kinetensin 1-7 + leucine + phenylalanine in the cytosol. MAR09481 (EC 3.4.21.39), encoded by V3C99_002654. PMID 1800960.
- H2O + kinetensin → kinetensin 1-8 + leucine in the cytosol. MAR09482 (EC 3.4.17.1, 3.4.17.5), encoded by V3C99_003985. PMID 1800960.
- 2 H2O + kinetensin → kinetensin 1-3 + kinetensin 4-8 + leucine in the extracellular. MAR09483 (EC 3.4.21.59), encoded by V3C99_002654. PMID 1800960.
- H2O + P1,P4-bis(5-guanosyl)-tetraphosphate → GMP + GTP + 2 H+ in the cytosol. P1,P4-bis(5'-guanosyl)-tetraphosphate guanylylhydrolase (EC 3.6.1.17), encoded by V3C99_009208.
- chitin + H2O → chitin(n-1) + N-acetylglucosamine in the cytosol. [1,4-(N-Acetyl-beta-D-glucosaminyl)]n glycanohydrolase (EC 3.2.1.14), encoded by V3C99_017758.
- (ADP-D-ribosyl)n+1-acceptor + NAD+ ⇌ (ADP-D-ribosyl)n-acceptor + H+ + nicotinamide in the cytosol. NAD+:poly(adenosine diphosphate D-ribose)ADP-D-ribosyltransferase (EC 2.4.2.30), encoded by V3C99_015302.
- H2O + ubiquitin C terminal thiolester → H+ + thiol + ubiquitin in the cytosol. Ubiquitin-C-terminal-thiolester hydrolase (EC 3.1.2.15), encoded by V3C99_000785 or V3C99_003223 or V3C99_005874 or V3C99_009138 or V3C99_010148 or V3C99_010820 or V3C99_011145 or V3C99_017207.
- [protein]-L-lysine + ATP + ubiquitin → [protein]-N-ubiquityllysine + AMP + PPi in the cytosol. MAR09491 (EC 6.3.2.19), encoded by V3C99_000123 or V3C99_000156 or V3C99_000580 or V3C99_001249 or V3C99_001850 or V3C99_002064 or V3C99_002337 or V3C99_002448 or V3C99_002542 or V3C99_003065 or V3C99_003143 or V3C99_003559 or V3C99_003577 or V3C99_003715 or V3C99_004044 or V3C99_004117 or V3C99_004186 or V3C99_004955 or V3C99_004964 or V3C99_004992 or V3C99_005056 or V3C99_005160 or V3C99_006057 or V3C99_006170 or V3C99_006388 or V3C99_006454 or V3C99_006553 or V3C99_006613 or V3C99_006615 or V3C99_007090 or V3C99_007605 or V3C99_008572 or V3C99_008800 or V3C99_009399 or V3C99_009586 or V3C99_010325 or V3C99_010886 or V3C99_010892 or V3C99_011646 or V3C99_012104 or V3C99_012793 or V3C99_013070 or V3C99_013632 or V3C99_016089 or V3C99_016168 or V3C99_016398 or V3C99_017697 or V3C99_018781 or V3C99_019178.
- peptidylproline-(omega=0) ⇌ peptidylproline-(omega=180) in the cytosol. Peptidylproline cis-trans-isomerase (EC 5.2.1.8), encoded by ((V3C99_007437 or V3C99_012446) and V3C99_008746 and V3C99_010186 and V3C99_012929) or V3C99_003218 or V3C99_004346 or V3C99_006211 or V3C99_009160 or V3C99_010197 or V3C99_010446 or V3C99_010856 or V3C99_011481 or V3C99_012446 or V3C99_013029 or V3C99_014162.
- [myosin light chain]-phosphate + H2O → [myosin light chain] + H+ + Pi in the cytosol. [Myosin-light-chain]-phosphate phosphohydrolase (EC 3.1.3.53), no gene assigned.
- CoA + H+ + histone-N6-acetyl-L-lysine ⇌ acetyl-CoA + histone-L-lysine in the cytosol. Acetyl-CoA:histone acetyltransferase (EC 2.3.1.48), encoded by V3C99_001014 or V3C99_002040 or V3C99_009614 or V3C99_010406 or V3C99_012047.
- apppA + H2O → ADP + AMP + 2 H+ in the cytosol. P1,P3-bis(5'-adenosyl)-triphosphate adenylohydrolase (EC 3.6.1.29), encoded by V3C99_008737.
- H2O + S-palmitoylprotein → [protein]-L-cysteine + H+ + palmitate in the cytosol. S-palmitoylprotein hydrolase (EC 3.1.2.22), encoded by V3C99_003195.
- [protein]-L-isoaspartate-methyl ester + H+ + SAH ⇌ [protein]-L-isoaspartate + SAM in the cytosol. S-Adenosyl-L-methionine:protein-L-isoaspartate O-methyltransferase (EC 2.1.1.77), encoded by V3C99_016533.
- 2 ferrocytochrome C + H+ + NADP+ ⇌ 2 ferricytochrome C + NADPH in the cytosol. NADPH:ferricytochrome oxidoreductase (EC 1.6.2.4), encoded by V3C99_002680.
- H2O + oxytocin → glycinamide + H+ + oxytocin 1-8 in the cytosol. MAR09502 (EC 3.4.21.26), encoded by V3C99_017691.
- 3-phosphopolynucleotide + H2O → Pi + polynucleotide in the cytosol. Polynucleotide 3'-phosphohydrolase (EC 3.1.3.32), encoded by V3C99_009003.
- 5-phosphopolynucleotide + H2O → Pi + polynucleotide in the cytosol. 5'-Phosphopolynucleotide 5'-phosphohydrolase (EC 3.1.3.33), encoded by V3C99_015246.
- (5)ppPur-mRNA + GTP → G(5)pppR-RNA + PPi in the cytosol. GTP:mRNA guanylyltransferase (EC 2.7.7.50), encoded by V3C99_015246.
- G(5)pppR-RNA + SAM ⇌ m7G(5')pppR-RNA + SAH in the cytosol. S-adenosyl-L-methionine:mRNA (guanine-N7-)-methyltransferase (EC 2.1.1.56), encoded by V3C99_003146.
- H+ + m7G(5')pppRm-RNA (mRNA containing a 2'-O-methylpurine cap) + SAH ⇌ m7G(5')pppR-RNA + SAM in the cytosol. S-adenosyl-L-methionine:5-(N7-methyl 5-triphosphoguanosine)-(purine-ribonucleotide)-[mRNA] 2-O-methyltransferase (EC 2.1.1.57), encoded by V3C99_013086.
- CoA + N-tetradecanoylglycylpeptide ⇌ glycylpeptide + myristoyl-CoA in the cytosol. Tetradecanoyl-CoA:glycylpeptide N-tetradecanoyltransferase (EC 2.3.1.97), encoded by V3C99_002024.
- H2O + NG,NG-dimethyl-L-arginine → citrulline + dimethylamine in the cytosol. Nomega,Nomega'-dimethyl-L-arginine dimethylamidohydrolase (EC 3.5.3.18), encoded by V3C99_017328.
- NADPH + O2 + trimethylamine → H2O + NADP+ + trimethylamine-N-oxide in the cytosol. N,N,N-trimethylamine,NADPH:oxygen oxidoreductase (N-oxide-forming) (EC 1.14.13.8), encoded by V3C99_014062.
- guanine + tRNA-queuine ⇌ queuine + tRNA-guanine in the cytosol. tRNA-guanosine34:queuine tRNA-D-ribosyltransferase (EC 2.4.2.29), encoded by V3C99_009366.
- H+ + SAH + tRNA containing N2-methylguanine ⇌ SAM + tRNA-guanine in the cytosol. S-Adenosyl-L-methionine:tRNA guanine N2-methyltransferase (EC 2.1.1.214, 2.1.1.215, 2.1.1.216), encoded by V3C99_008878 or V3C99_015968.
- H+ + SAH + tRNA containing 5-methylaminomethyl-2-thiouridylate ⇌ SAM + tRNA containing 5-aminomethyl-2-thiouridine in the cytosol. S-adenosyl-L-methionine:tRNA 5-methylaminomethyl-2-thiouridine methyltransferase (EC 2.8.1.-), encoded by V3C99_010071.
- H2O + N-substituted aminoacyl tRNA → N-substituted amino acid + tRNA in the cytosol. Aminoacyl-tRNA aminoacylhydrolase (EC 3.1.1.29), encoded by V3C99_003049 or V3C99_015170.
- dimethylallyl-PP + tRNA → PPi + tRNA containing 6-isopentenyladenosine in the cytosol. delta2-isopentenyl-diphosphate:tRNA isopentenyltransferase (EC 2.5.1.75), encoded by V3C99_002301.
- tRNA-pseudouridine ⇌ tRNA-uridine in the cytosol. tRNA-uridine uracilmutase (EC 5.4.99.12), encoded by V3C99_009671.
- H2O + N4-(acetyl-beta-D-glucosaminyl)asparagine → aspartate + H+ + N-acetyl-beta-D-glucosaminylamine in the cytosol. N4-(beta-N-Acetyl-D-glucosaminyl)-L-asparagine amidohydrolase (EC 3.5.1.26), encoded by V3C99_005617.
- AKG + O2 + peptide-L-aspartate → CO2 + peptide-3-hydroxy-L-aspartate + succinate in the cytosol. Peptide-L-aspartate,2-oxoglutarate:oxygen oxidoreductase (3-hydroxylating) (EC 1.14.11.16), encoded by V3C99_002827 or V3C99_017153.
- (indol-3-yl)acetamide + H2O → H+ + indoleacetate + NH3 in the cytosol. Indole-3-acetamide amidohydrolase (EC 3.5.1.4), encoded by V3C99_003315.
- H2O + sn-glycero-3-phospho-1-inositol → glycerol + H+ + inositol-1-phosphate in the cytosol. sn-Glycero-3-phospho-1-inositol inositolphosphohydrolase (EC 3.1.4.43), encoded by V3C99_000153.
- H2O + sn-glycero-3-phospho-1-inositol → H+ + inositol + sn-glycerol-3-phosphate in the cytosol. 1-(sn-glycero-3-phospho)-1D-myo-inositol glycerophosphohydrolase (EC 3.1.4.44), encoded by V3C99_000022.
- H+ + L-arginyl-protein + tRNA(arg) ⇌ [protein] + L-arginyl-tRNA(arg) in the cytosol. L-arginyl-tRNA(Arg):protein arginyltransferase (EC 2.3.2.8), encoded by V3C99_004839.
- L-glutaminyl-peptide → 5-oxoprolyl-peptide + NH3 in the cytosol. L-Glutaminyl-peptide gamma-gluramyltransferase (cyclizing) (EC 2.3.2.5), encoded by V3C99_014667.
- ATP + RNA-3-terminal-phosphate → AMP + PPi + RNA-terminal-2,3-cyclic-phosphate in the cytosol. RNA-3'-phosphate:RNA ligase (cyclizing, AMP-forming) (EC 6.5.1.4), encoded by V3C99_011160.
- H+ + peptide-2-[3-carboxy-3-(methylammonio)propyl]-L-histidine + SAH ⇌ peptide-2-(3-carboxy-3-aminopropyl)-L-histidine + SAM in the cytosol. S-Adenosyl-L-methionine:2-(3-carboxy-3-aminopropyl)-L-histidine methyltransferase (EC 2.1.1.98), encoded by V3C99_011273.
- 2 [methionine synthase]-cob(II)alamin + NADPH + 2 SAM ⇌ 2 [methionine synthase]-methylcob(I)alamin + H+ + NADP+ + 2 SAH in the cytosol. [methionine synthase]-methylcob(I)alamin,S-adenosylhomocysteine:NADP+ oxidoreductase (EC 1.16.1.8), encoded by V3C99_012834.
- diphospho-myo-inositol-polyphosphate + H2O → H+ + myo-inositol-polyphosphate + Pi in the cytosol. diphospho-myo-inositol-polyphosphate diphosphohydrolase (EC 3.6.1.52), encoded by V3C99_005914.
- AKG + O2 + procollagen-L-lysine → CO2 + procollagen-5-hydroxy-L-lysine + succinate in the cytosol. MAR09553 (EC 1.14.11.4), encoded by V3C99_013298.
- H2O + 5-Phosphonooxy-L-lysine → 2-aminoadipate 6-semialdehyde + H+ + NH3 + Pi in the cytosol. (5R)-5-phosphooxy-L-lysine phosphate-lyase (deaminating (EC 4.2.3.134), encoded by V3C99_007180.
- H2O + lactose-6-phosphate → lactose + Pi in the extracellular. MAR09556 (EC 3.2.1.23), encoded by V3C99_008085 and V3C99_017083. PMID 3109378.
- H+ + N-acetyl-L-glutamate-5-phosphate + NADPH → N-acetyl-L-glutamate 5-semialdehyde + NADP+ + Pi in the mitochondria. N-acetyl-L-glutamate-5-semialdehyde:NADP+ 5-oxidoreductase (phosphrylating) (EC 1.2.1.41), encoded by V3C99_017838.
- 2-phosphoglycolate + H2O → glycolate + Pi in the cytosol. 2-phosphoglycolate phosphohydrolase (EC 3.1.3.18), encoded by V3C99_016271.
- CTP + H+ + N-trimethyl-2-aminoethylphosphonate → CMP-N-trimethyl-2-aminoethylphosphonate + PPi in the cytosol. CTP:choline-phosphate cytidylyltransferase (EC 2.7.7.15), encoded by V3C99_005448.
- 2-aminoethylphosphonate + CTP + H+ → CMP-2-aminoethylphosphonate + PPi in the cytosol. CTP:ethanolamine-phosphate cytidylyltransferase (EC 2.7.7.14), encoded by V3C99_017156.
- H2O + NAD+ + perillyl aldehyde → 2 H+ + NADH + perillic acid in the cytosol. Aldehyde:NAD+ oxidoreductase (EC 1.2.1.3), encoded by V3C99_001141 or V3C99_001712 or V3C99_013685 or V3C99_016653.
- H2O + NAD+ + perillyl aldehyde → 2 H+ + NADH + perillic acid in the mitochondria. Aldehyde:NAD+ oxidoreductase (EC 1.2.1.4, 1.2.1.5), encoded by V3C99_001712 or V3C99_013685.
- H2O + trans-2-methyl-5-isopropylhexa-2,5-dienoyl-CoA → 3-hydroxy-2,6-dimethyl-5-methylene-heptanoyl-CoA in the mitochondria. trans-2-Methyl-5-isopropylhexa-2,5-dienoyl-CoA hydro-lyase (EC 4.2.1.18), encoded by V3C99_008624.
- cis-2-methyl-5-isopropylhexa-2,5-dienoyl-CoA + H2O → 3-hydroxy-2,6-dimethyl-5-methylene-heptanoyl-CoA in the mitochondria. 3-hydroxy-2,6-dimethyl-5-methylene-heptanoyl-CoA hydro-lyase (EC 4.2.1.18), encoded by V3C99_008624.
- H2O + P1,P4-bis(5-adenosyl)-tetraphosphate → AMP + ATP + 2 H+ in the cytosol. P1,P4-bis(5'-adenosyl)-tetraphosphate adenylohydrolase (EC 3.6.1.17), encoded by V3C99_009208.
- gamma-glutamyl-beta-cyanoalanine + H2O → glutamate + H+ + L-3-cyanoalanine in the extracellular. (5-glutamyl)-peptide:amino-acid 5-glutamyltransferase (EC 2.3.2.2), encoded by V3C99_005104. PMID 1968061.
- glutamate + 2 H+ + L-3-cyanoalanine → CO2 + gamma-glutamyl-3-aminopropiononitrile + H2O in the extracellular. gamma-glutamyl-beta-aminopropiononitrile amidohydrolase (EC 2.3.2.2), encoded by V3C99_005104. PMID 1968061.
- 5-methyltetrahydropteroyltri-L-glutamate + selenohomocysteine → selenomethionine + tetrahydropteroyltri-L-glutamate in the cytosol. 5-methyltetrahydropteroyltri-L-glutamate:L-selenohomocysteine Se-methyltransferase (EC 2.1.1.13), encoded by V3C99_010919.
- ATP + 2 D-alanine → ADP + H+ + Pi + D-alanyl-D-alanine in the cytosol. Formation of Alanylalanine (EC 6.3.2.4), no gene assigned.
- H2O + D-alanyl-D-alanine ⇌ 2 alanine in the cytosol. Hydrolysis of Alanylalanine, encoded by V3C99_017660. PMID 6993048, 4652039, 4919261, 20178671, 12473676.
- AKG + (S)-3-hydroxybutanoate → acetoacetate + (R)-2-hydroxyglutarate in the mitochondria. MAR20013 (EC 1.1.99.24), encoded by V3C99_016776.
- hydroxymethylglutathione + NADP+ → formylglutathione + H+ + NADPH in the cytosol. MAR20044 (EC 1.1.1.284), encoded by V3C99_015227.
- H2O + 2-O-acetyl-ADP-D-ribose → H+ + acetate + ADP-ribose in the nucleus. MAR20099 (EC 3.1.1.106), encoded by V3C99_014358.
- H2O + alpha-NAD(+) → H+ + ADP-ribose + nicotinamide in the nucleus. MAR20100, encoded by V3C99_014358.
- H2O + 3-O-acetyl-ADP-D-ribose → H+ + acetate + ADP-ribose in the nucleus. MAR20101 (EC 3.1.1.106), encoded by V3C99_014358.
- 2 [phosphorylase B] + 4 ATP → [phosphorylase A] + 4 ADP in the cytosol. ATP:phosphorylase-b phosphotransferase (EC 2.7.11.19), encoded by (V3C99_000306 and V3C99_002980 and V3C99_008856) or V3C99_000306 or V3C99_002980.
- [phosphorylase A] + 4 H2O → 2 [phosphorylase B] + 4 H+ + 4 Pi in the cytosol. [Phosphorylase a] phosphohydrolase (EC 3.1.3.17), no gene assigned.
- [pyruvate dehydrogenase (acetyl transferring)]-phosphate + H2O → [pyruvate dehydrogenase (acetyl transferring)] + Pi in the cytosol. [Pyruvate dehydrogenase (lipoamide)]-phosphate phosphohydrolase (EC 3.1.3.43), encoded by V3C99_003837.
- [pyruvate dehydrogenase (acetyl transferring)] + ATP → [pyruvate dehydrogenase (acetyl transferring)]-phosphate + ADP + H+ in the cytosol. ATP:[pyruvate dehydrogenase (lipoamide)] phosphotransferase (EC 2.7.11.2), encoded by V3C99_002895.
- H2O + oxidized dithiothreitol + vitamin K → dithiothreitol + vitamin K epoxide in the cytosol. Vitamin K:oxidized-dithiothreitol oxidoreductase (EC 1.1.4.1), encoded by V3C99_002559.
- dithiothreitol + selenocysteine → alanine + H+ + oxidized dithiothreitol + selenide in the cytosol. MAR09540 (EC 4.4.1.16), encoded by V3C99_011220.

Genes: V3C99_017615, V3C99_007477, V3C99_008847, V3C99_017293, V3C99_016930, V3C99_003985, V3C99_017307, V3C99_002654, V3C99_009208, V3C99_017758, V3C99_015302, V3C99_000306, V3C99_002980, V3C99_008856, V3C99_000785, V3C99_003223, V3C99_005874, V3C99_009138, V3C99_010148, V3C99_010820, V3C99_011145, V3C99_017207, V3C99_000123, V3C99_000156, V3C99_000580, V3C99_001249, V3C99_001850, V3C99_002064, V3C99_002337, V3C99_002448, V3C99_002542, V3C99_003065, V3C99_003143, V3C99_003559, V3C99_003577, V3C99_003715, V3C99_004044, V3C99_004117, V3C99_004186, V3C99_004955, V3C99_004964, V3C99_004992, V3C99_005056, V3C99_005160, V3C99_006057, V3C99_006170, V3C99_006388, V3C99_006454, V3C99_006553, V3C99_006613, V3C99_006615, V3C99_007090, V3C99_007605, V3C99_008572, V3C99_008800, V3C99_009399, V3C99_009586, V3C99_010325, V3C99_010886, V3C99_010892, V3C99_011646, V3C99_012104, V3C99_012793, V3C99_013070, V3C99_013632, V3C99_016089, V3C99_016168, V3C99_016398, V3C99_017697, V3C99_018781, V3C99_019178, V3C99_007437, V3C99_012446, V3C99_008746, V3C99_010186, V3C99_012929, V3C99_003218, V3C99_004346, V3C99_006211, V3C99_009160, V3C99_010197, V3C99_010446, V3C99_010856, V3C99_011481, V3C99_013029, V3C99_014162, V3C99_001014, V3C99_002040, V3C99_009614, V3C99_010406, V3C99_012047, V3C99_008737, V3C99_003195, V3C99_016533, V3C99_002680, V3C99_017691, V3C99_009003, V3C99_015246, V3C99_003146, V3C99_013086, V3C99_002024, V3C99_017328, V3C99_014062, V3C99_003837, V3C99_002895, V3C99_009366, V3C99_008878, V3C99_015968, V3C99_010071, V3C99_003049, V3C99_015170, V3C99_002301, V3C99_009671, V3C99_005617, V3C99_002827, V3C99_017153, V3C99_003315, V3C99_000153, V3C99_000022, V3C99_002559, V3C99_011220, V3C99_004839, V3C99_004813, V3C99_014667, V3C99_011160, V3C99_011273, V3C99_012834, V3C99_005914, V3C99_013298, V3C99_007180, V3C99_008085, V3C99_017083, V3C99_017838, V3C99_016271, V3C99_005448, V3C99_017156, V3C99_001141, V3C99_001712, V3C99_013685, V3C99_016653, V3C99_008624, V3C99_005104, V3C99_010919, V3C99_017660, V3C99_016776, V3C99_015227, V3C99_014358